MapMan bin: RNA processing > RNA surveillance > non-canonical RNA decapping and decay
Species: Davidia involucrata
Database: MapMan bin assignment (PLAZA 5.0)
Identifier: 16.4.3
Parent bin: RNA processing > RNA surveillance
Child terms with annotated genes: RNA processing > RNA surveillance > non-canonical RNA decapping and decay > decapping nuclease (DXO1) (2); RNA processing > RNA surveillance > non-canonical RNA decapping and decay > exoribonuclease (RAT1/XRN2) (1)

RNA processing > RNA surveillance > non-canonical RNA decapping and decay > decapping nuclease (DXO1) (2):
Dinv28888, Dinv25152

RNA processing > RNA surveillance > non-canonical RNA decapping and decay > exoribonuclease (RAT1/XRN2) (1):
- Dinv31829
